Tricarboxylic acid cycle in Leptospira gomenensis

Class: Carbohydrate metabolism. Proteins placed by automatic annotation (unreviewed entries).

Sub-pathway: (S)-malate from fumarate
Step 1 of 1: fumarate hydratase (EC 4.2.1.2). Genes: fumC (EHQ17_18915, A0A5F1Y654)
  (S)-malate = fumarate + H2O [RHEA:12460]

Sub-pathway: isocitrate from oxaloacetate
Step 1 of 2: citrate synthase (unknown stereospecificity) (EC 2.3.3.16); citrate (Si)-synthase (EC 2.3.3.1). Genes: EHQ17_15445 (A0A5F1Y826), EHQ17_02440 (A0A5F1YFE4), EHQ17_00525 (A0A5F1YZ99)
  oxaloacetate + acetyl-CoA + H2O = citrate + CoA + H(+) [RHEA:16845]
Step 2 of 2: aconitate hydratase (EC 4.2.1.3). Genes: EHQ17_01480 (A0A5F1YXJ4)
  citrate = D-threo-isocitrate [RHEA:10336]

Sub-pathway: succinate from succinyl-CoA (ligase route)
Step 1 of 1: succinate--CoA ligase (ADP-forming) (EC 6.2.1.5); succinate--CoA ligase (GDP-forming) (EC 6.2.1.4). Genes: sucC (EHQ17_12840, A0A5F1YT00), sucD (EHQ17_12845, A0A5F1YTW5)
  succinate + ATP + CoA = succinyl-CoA + ADP + phosphate [RHEA:17661]
  GTP + succinate + CoA = succinyl-CoA + GDP + phosphate [RHEA:22120]

Not placed at a step:
Other members. Genes: EHQ17_02435 (A0A5F1YI33)
